# Protein homeostasis > autophagy > phagophore expansion > ATG12-ATG5-ATG16 conjugation system > ATG12-conjugation E2 protein (ATG10)

Organism: Physcomitrium patens
Source: MapMan bin assignment (PLAZA 5.0)

Genes assigned to this bin (1):
- LOC112278085 (ubiquitin-like-conjugating enzyme ATG10)

Identifier: 19.3.3.3.4
Parent bin: Protein homeostasis > autophagy > phagophore expansion > ATG12-ATG5-ATG16 conjugation system
